Organism: Nocardioides iriomotensis. Proteins placed by automatic annotation (unreviewed entries).

Sub-pathway: sulfite from sulfate
Step 2 of 3: adenylyl-sulfate kinase (EC 2.7.1.25). Genes: cysC (ETU37_05525, A0A4Q5J4Y9)
  adenosine 5'-phosphosulfate + ATP = 3'-phosphoadenylyl sulfate + ADP + H(+) [RHEA:24152]

Pathway: hydrogen sulfide biosynthesis (sulfur metabolism) in Nocardioides iriomotensis.
